Organism: Arcticibacter svalbardensis MN12-7. Proteins placed by automatic annotation (unreviewed entries).

Member: lipid IVA 3-deoxy-D-manno-octulosonic acid transferase (EC 2.4.99.12). Genes: ADIARSV_2237 (R9H0A6)
  lipid IVA (E. coli) + CMP-3-deoxy-beta-D-manno-octulosonate = alpha-Kdo-(2->6)-lipid IVA (E. coli) + CMP + H(+) [RHEA:28066]

Pathway: LPS core biosynthesis (bacterial outer membrane biogenesis) in Arcticibacter svalbardensis MN12-7.
